L-threonine biosynthesis in Trichoderma arundinaceum

Class: Amino-acid biosynthesis. Proteins placed by automatic annotation (unreviewed entries).

Sub-pathway: L-threonine from L-aspartate
Step 3 of 5: homoserine dehydrogenase (EC 1.1.1.3). Genes: TARUN_5892 (A0A395NKE3)
  L-homoserine + NADP(+) = L-aspartate 4-semialdehyde + NADPH + H(+) [RHEA:15761]
Step 4 of 5: homoserine kinase (EC 2.7.1.39). Genes: TARUN_3527 (A0A395NRF7)
  L-homoserine + ATP = O-phospho-L-homoserine + ADP + H(+) [RHEA:13985]
